Organism: Peterkaempfera bronchialis DSM 106435, genome GCF_003258605.2 (Actinomycetota); 7 of 9 orthologous groups of one pathway present.

- FolE, GTP cyclohydrolase I (COG0302; EC 3.5.4.16): C7M71_RS17170 (WP_111492417.1, 201 aa)
- NIF3, GTP cyclohydrolase II (COG0327; EC 3.5.4.16): C7M71_RS07590 (WP_114914240.1, 279 aa)
- FolB, Dihydroneopterin aldolase (COG1539; EC 4.1.2.25): C7M71_RS17190 (WP_111492423.1, 119 aa)
- FolK, 7,8-dihydro-6-hydroxymethylpterin-pyrophosphokinase (COG0801; EC 2.7.6.3): C7M71_RS17195 (WP_111492413.1, 195 aa)
- FolP, Dihydropteroate synthase (COG0294; EC 2.5.1.15): C7M71_RS17180 (WP_111492415.1, 287 aa), C7M71_RS19635 (WP_229759166.1, 270 aa)
- FolC, Folylpolyglutamate synthase/Dihydrofolate synthase (COG0285; EC 6.3.2.12;EC 6.3.2.17): C7M71_RS08975 (WP_111493385.1, 460 aa)
- FolA, Dihydrofolate reductase (COG0262; EC 1.5.1.3): C7M71_RS15275 (WP_111491239.1, 188 aa)
Not found in this genome: FolE2 (COG1469), PhoA (COG1785)

Pathway or system: Folate biosynthesis.
